Lysine biosynthesis in Bacillus selenitireducens MLS10

Genome GCF_000093085.1 (Bacilli); 9 of 12 orthologous groups present.

- MetL1, Aspartate kinase (COG0527; EC 2.7.2.4): BSEL_RS07245 (WP_013172335.1, 415 aa), BSEL_RS09205 (WP_013172728.1, 401 aa), BSEL_RS16510 (WP_013174153.1, 451 aa)
  L-aspartate + ATP = 4-phospho-L-aspartate + ADP
- Asd, Aspartate-semialdehyde dehydrogenase (COG0136; EC 1.2.1.11): BSEL_RS09200 (WP_013172727.1, 348 aa)
  L-aspartate 4-semialdehyde + phosphate + NADP(+) = 4-phospho-L-aspartate + NADPH + H(+)
- DapA, 4-hydroxy-tetrahydrodipicolinate synthase (COG0329; EC 4.3.3.7): BSEL_RS09210 (WP_013172729.1, 292 aa), BSEL_RS10160 (WP_013172914.1, 295 aa)
  L-aspartate 4-semialdehyde + pyruvate = (2S,4S)-4-hydroxy-2,3,4,5-tetrahydrodipicolinate + H2O + H(+)
- DapB, 4-hydroxy-tetrahydrodipicolinate reductase (COG0289; EC 1.17.1.8): BSEL_RS10750 (WP_013173034.1, 264 aa)
  (1) (S)-2,3,4,5-tetrahydrodipicolinate + NAD(+) + H2O = (2S,4S)-4-hydroxy-2,3,4,5-tetrahydrodipicolinate + NADH + H(+). (2) (S)-2,3,4,5-tetrahydrodipicolinate + NADP(+) + H2O = (2S,4S)-4-hydroxy-2,3,4,5-tetrahydrodipicolinate + NADPH + H(+)
- DapD, Tetrahydrodipicolinate N-succinyltransferase (COG2171; EC 2.3.1.117): BSEL_RS08205 (WP_013172527.1, 238 aa)
  (S)-2,3,4,5-tetrahydrodipicolinate + succinyl-CoA + H2O = (S)-2-succinylamino-6-oxoheptanedioate + CoA
- AbgB, N-acetyldiaminopimelate deacetylase (COG1473; EC 3.5.1.47): BSEL_RS01325 (WP_013171219.1, 476 aa), BSEL_RS08210 (WP_013172528.1, 384 aa), BSEL_RS12605 (WP_013173405.1, 397 aa), BSEL_RS16430 (WP_013174137.1, 388 aa)
  N-acetyl-(2S,6S)-2,6-diaminopimelate + H2O = (2S,6S)-2,6-diaminopimelate + acetate
- DapF, Diaminopimelate epimerase (COG0253; EC 5.1.1.7): BSEL_RS12230 (WP_013173328.1, 324 aa)
  (2S,6S)-2,6-diaminopimelate = meso-2,6-diaminopimelate
- LysA, Diaminopimelate decarboxylase (COG0019; EC 4.1.1.20): BSEL_RS11175 (WP_013173121.1, 444 aa)
  meso-2,6-diaminopimelate + H(+) = L-lysine + CO2
- LysX, LysW-2-aminoadipate ligase (COG0189; EC 6.3.2.43): BSEL_RS07415 (WP_013172369.1, 291 aa), BSEL_RS07420 (WP_013172370.1, 310 aa)
  [amino-group carrier protein]-C-terminal-L-glutamate + L-2-aminoadipate + ATP = [amino-group carrier protein]-C-terminal-N-(1,4-dicarboxybutan-1-yl)-L-glutamine + ADP + phosphate + H(+)
Not found in this genome: ARO8 (COG1167), Lys2b (COG3320), Saccharopine reductase (COG1748)
